One subsystem of AGORA2 Capnocytophaga ochracea str Holt 25, a genome-scale metabolic model of Capnocytophaga ochracea str Holt 25, version 2.01: 10 reactions and 11 genes.

1. Erythrose 4-phosphate dehydrogenase, EC 1.2.1.72
   D-Erythrose 4-phosphate + H2O + NAD+ ⇌ 4-Phospho-D-erythronate + 2 H+ + NADH  (cytosol)
   Genes: 1125719.3.1925.peg
   MetaNetX MNXR1822

2. Erythronate 4-phosphate (4per) dehydrogenase, EC 1.1.1.290
   4-Phospho-D-erythronate + NAD+ ⇌ H+ + NADH + 2-Oxo-3-hydroxy-4-phosphobutanoate  (cytosol)
   Genes: 1125719.3.107_4.peg or 1125719.3.1979_4.peg or 1125719.3.402_4.peg
   MetaNetX MNXR4160

3. O-Phospho-4-hydroxy-L-threonine:2-oxoglutarate aminotransferase, EC 2.6.1.52
   L-glutamate + 2-Oxo-3-hydroxy-4-phosphobutanoate ⇌ 2-Oxoglutarate + O-Phospho-4-hydroxy-L-threonine  (cytosol)
   Genes: 1125719.3.401.peg
   MetaNetX MNXR32039

4. NAD-dependent threonine 4-phosphate dehydrogenase, EC 1.1.1.262
   NAD+ + O-Phospho-4-hydroxy-L-threonine ⇌ 2-Amino-3-oxo-4-phosphonooxybutyrate + H+ + NADH  (cytosol)
   Genes: 1125719.3.1470_6.peg
   MetaNetX MNXR85368

5. 4-hydroxythreonine-4-phosphate dehydrogenase, EC 1.1.1.262
   2-Amino-3-oxo-4-phosphonooxybutyrate + H+ → 3-Amino-2-oxopropyl phosphate + CO2  (cytosol)
   Genes: HMPREF1319_RS07475
   MetaNetX MNXR85587

6. pyridoxine 5-phosphate synthase, EC 2.6.99.2
   3-Amino-2-oxopropyl phosphate + 1-deoxy-D-xylulose 5-phosphate → 2 H2O + H+ + Pyridoxine 5-phosphate + phosphate  (cytosol)
   Genes: 1125719.3.329.peg
   MetaNetX MNXR8716

7. Pyridoxine 5-Phosphate Oxidase, EC 1.4.3.5
   O2 + Pyridoxine 5-phosphate → Hydrogen peroxide + Pyridoxal 5-phosphate  (cytosol)
   Genes: 1125719.3.1682.peg
   MetaNetX MNXR4138

8. 4-(phosphonooxy)threonine:NAD oxidoreductase
   NAD+ + O-Phospho-4-hydroxy-L-threonine ⇌ 3-Amino-2-oxopropyl phosphate + CO2 + NADH  (cytosol)
   Genes: HMPREF1319_RS07475

9. Pyridoxine biosynthesis glutamine amidotransferase, EC 2.4.2.-
   Glyceraldehyde 3-phosphate + L-glutamine + D-ribulose 5-phosphate(2-) → L-glutamate + 3 H2O + H+ + phosphate + Pyridoxal 5-phosphate  (cytosol)
   MetaNetX MNXR79873

10. Pyridoxamine 5-Phosphate Oxidase, EC 1.4.3.5
   H2O + O2 + Pyridoxamine 5-phosphate → Hydrogen peroxide + Ammonium + Pyridoxal 5-phosphate  (cytosol)
   Genes: WP_002673663.1 or HMPREF1319_RS08590
   MetaNetX MNXR84084

Genes: HMPREF1319_RS07475, 1125719.3.1925.peg, 1125719.3.401.peg, 1125719.3.1682.peg, 1125719.3.329.peg, 1125719.3.107_4.peg, 1125719.3.1979_4.peg, 1125719.3.402_4.peg, 1125719.3.1470_6.peg, WP_002673663.1, HMPREF1319_RS08590

Subsystem: Vitamin B6 metabolism